One subsystem of EMBL GEMs Deinococcus hopiensis KR 140, a genome-scale metabolic model of Deinococcus hopiensis KR 140: 5 reactions and 3 genes.
The model file names no subsystems; reactions are grouped by the subsystem or pathway that their identifiers have in BiGG, VMH, KEGG or MetaCyc, so a group may be only a fragment of its pathway.

- NAD+ + R Acetoin → H+ + NADH + Diacetyl in the cytosol. Acetoin dehydrogenase (EC 1.1.1.303), encoded by WP_084047780.1.
- NADP+ + R Acetoin → H+ + NADPH + Diacetyl in the cytosol. Acetoin dehydrogenase, encoded by WP_084047780.1.
- ATP + Butyrate (n-C4:0) → ADP + Butanoyl phosphate in the cytosol. Butyrate kinase (EC 2.7.2.7), encoded by WP_084049391.1.
- Butanoyl-CoA + Phosphate ⇌ CoA + Butanoyl phosphate in the cytosol. Phosphate butyryltransferase (EC 2.3.1.19), no gene assigned.
- CO2 + H2O ⇌ H+ + Bicarbonate in the cytosol. HCO3 equilibration reaction (EC 4.2.1.1), encoded by WP_084050628.1 (can also be spontaneous).

Subsystem: Butanoate metabolism